L-methionine biosynthesis via de novo pathway in Flagellimonas flava

Class: Amino-acid biosynthesis. Proteins placed by automatic annotation (unreviewed entries).

Sub-pathway: L-homocysteine from O-succinyl-L-homoserine
Step 1 of 1. Genes: metZ (SAMN04488116_2625, A0A1M5N2M4)
  O-succinyl-L-homoserine + hydrogen sulfide = L-homocysteine + succinate [RHEA:27826]

Sub-pathway: L-homoserine from L-aspartate
Step 1 of 3: aspartate kinase (EC 2.7.2.4). Genes: SAMN04488116_2259 (A0A1M5M4Q9)
  L-aspartate + ATP = 4-phospho-L-aspartate + ADP [RHEA:23776]
Step 1 of 3: aspartate kinase (EC 2.7.2.4); homoserine dehydrogenase (EC 1.1.1.3). Genes: SAMN04488116_2624 (A0A1M5N424), SAMN04488116_3103 (A0A1M5P6Q3)
  L-aspartate + ATP = 4-phospho-L-aspartate + ADP [RHEA:23776]
  L-homoserine + NAD(+) = L-aspartate 4-semialdehyde + NADH + H(+) [RHEA:15757]
  L-homoserine + NADP(+) = L-aspartate 4-semialdehyde + NADPH + H(+) [RHEA:15761]
Step 2 of 3: aspartate-semialdehyde dehydrogenase (EC 1.2.1.11). Genes: asd (SAMN04488116_1791, A0A1M5KUZ4)
  L-aspartate 4-semialdehyde + phosphate + NADP(+) = 4-phospho-L-aspartate + NADPH + H(+) [RHEA:24284]

Sub-pathway: L-methionine from L-homocysteine (MetH route)
Step 1 of 1: methionine synthase (EC 2.1.1.13). Genes: SAMN04488116_2636 (A0A1M5N399)
  (6S)-5-methyl-5,6,7,8-tetrahydrofolate + L-homocysteine = (6S)-5,6,7,8-tetrahydrofolate + L-methionine [RHEA:11172]
